Organism: Glycine max
Source: MapMan bin assignment (PLAZA 5.0)

Photoreceptor (5):
LOC100776796, LOC100804783, LOC100817565, LOC100804524, LOC100820096

Regulator kinase (1):
LOC100820227

Signalling factor (8):
- Glyma.18G120000
- LOC121174206 (uncharacterized LOC121174206)
- LOC100811572 (protein PHYTOCHROME KINASE SUBSTRATE 1)
- Glyma.02G106800
- LOC102662885 (protein PHYTOCHROME KINASE SUBSTRATE 4)
- LOC100775429 (protein PHYTOCHROME KINASE SUBSTRATE 4)
- LOC100808154 (protein PHYTOCHROME KINASE SUBSTRATE 1)
- LOC100804863 (protein PHYTOCHROME KINASE SUBSTRATE 4)

Signalling factor (4):
LOC100127361, LOC100776768, LOC100782043, LOC100798837

MapMan bin: External stimuli response > light > UV-A/blue light > phototropin-mediated photoperception
Identifier: 26.1.2.2
Parent bin: External stimuli response > light > UV-A/blue light
Child terms with annotated genes: External stimuli response > light > UV-A/blue light > phototropin-mediated photoperception > phototropin photoreceptor (5); External stimuli response > light > UV-A/blue light > phototropin-mediated photoperception > regulator kinase (BLUS) (1); External stimuli response > light > UV-A/blue light > phototropin-mediated photoperception > phototropin signalling factor (PKS) (8); External stimuli response > light > UV-A/blue light > phototropin-mediated photoperception > phototropin signalling factor (RPT2) (4)
